Organism: Homo sapiens
Evidence: text mining, prediction, high-throughput screens or automatic expansion of pathway diagrams; not curated as such by hand

Text-mined or predicted regulation:
- Transcription factors without a cited paper, each regulates transcription of [this gene product]: FOS, TFAP2C [PAZAR, DoRothEA confidence D]

Intercellular roles and location: intracellular

Target: ZNF732
Identifier: B4DXR9
Protein name: Zinc finger protein 732